L-lysine biosynthesis via DAP pathway in Sungouiella intermedia

Class: Amino-acid biosynthesis. Proteins placed by automatic annotation (unreviewed entries).

Sub-pathway: (S)-tetrahydrodipicolinate from L-aspartate
Step 2 of 4: aspartate-semialdehyde dehydrogenase (EC 1.2.1.11). Genes: SAMEA4029010_CIC11G00000003874 (A0A1L0BCB3)
  L-aspartate 4-semialdehyde + phosphate + NADP(+) = 4-phospho-L-aspartate + NADPH + H(+) [RHEA:24284]
